Organism: Magnolia biondii
Source: MapMan bin assignment (PLAZA 5.0)

Genes assigned to this bin (4):
MBI14_g24980_MAGBIO, MBI15_g22778_MAGBIO, MBI16_g35804_MAGBIO, MBI19_g10185_MAGBIO

MapMan bin: Protein modification > lipidation > Cys-linked S-acylation > protein S-acyltransferase
Identifier: 18.3.3.1
Parent bin: Protein modification > lipidation > Cys-linked S-acylation
